A KEGG organism pathway
Organism: Cyprinodon tularosa (White Sands pupfish) (Eukaryotes > Animals > Fishes > other Teleostei)
Genes are placed on KEGG's reference pathway by orthology. The organism may not use every step.

[Interactions and regulation (reference wiring, genes placed by orthology)]
  cdh31 group (cdh31, 119771883 [CDH1], 119792672 [CDH1], si:dkey-30c15.12) activates ctnnb1/119785872 [CTNNB1].
  ctnnb1/119785872 [CTNNB1] is linked to ctnna1 and arhgap10 (relation type not given).
  arhgap10 activates actb2 group (actb2, actb1, 119782357 [ACTB_G1], 119782358 [ACTB_G1]).
  cbl ubiquitinates met.
  met phosphorylates gab1/119792425 [GAB1].
  gab1/119792425 [GAB1] activates pik3r2 group (pik3r2, pik3r1, pik3cb, pik3ca, pik3cd, 119776053 [PIK3R1_2_3], 119782413 [PIK3R1_2_3], 119790526 [PIK3R1_2_3], 119794397 [PIK3R1_2_3], 119782549 [PIK3CA_B_D], 119796610 [PIK3CA_B_D]) and crk/crkl/119795566 [CRK].
  pik3r2 group activates cdc42 group (cdc42, 119782007 [CDC42], 119783131 [CDC42], 119783132 [CDC42], 119795001 [CDC42]).
  cdc42 group activates wasla/si:dkey-197j19.6/119791961 [WASL].
  wasla/si:dkey-197j19.6/119791961 [WASL] activates arpc5b group (arpc5b, arpc4, arpc4l, arpc3, arpc1b, arpc1a, arpc2, zgc:101810, 119798082 [ACTR2], 119772731 [ACTR3], 119781593 [ACTR3], 119794166 [ARPC5], zgc:86896).
  arpc5b group activates actb2 group.
  crk/crkl/119795566 [CRK] activates dock1.
  dock1 activates 119798333 [RAC1].
  119798333 [RAC1] activates wasf2/119773937 [WASF1].
  wasf2/119773937 [WASF1] activates arpc5b group.
  src/119788640 [SRC] activates hcls1/119788862 [CTTN] and ptk2aa/119791340 [PTK2].
  hcls1/119788862 [CTTN] activates dnm3b group (dnm3b, dnm1a, dnm3a, dnm2a, dnm2b, 119782285 [DNM1_3]).
  ptk2aa/119791340 [PTK2] activates bcar1.
  bcar1 phosphorylates pxnb/119780127 [PXN].
  pxnb/119780127 [PXN] activates actb2 group.
  fn1b/fn1a activates itga5 group (itga5, 119791452 [ITGA5], 119772525 [ITGB1], 119787141 [ITGB1]).
  itga5 group activates ilk/119795397 [ILK].
  ilk/119795397 [ILK] phosphorylates pxnb/119780127 [PXN].
  119791884 [ARHGEF26] activates rhogb/119792459 [RHOG]/119792516 [RHOG].
  rhogb/119792459 [RHOG]/119792516 [RHOG] activates elmo1/elmo2/elmo3.
  elmo1/elmo2/elmo3 activates dock1.
  rhoab group (rhoab, 119773306 [RHOA], 119780031 [RHOA], 119784342 [RHOA], 119785013 [RHOA], 119799189 [RHOA]) activates actb2 group.
  119774931 [VCL]/119790646 [VCL] activates actb2 group.

[Genes]
  119782549: phosphatidylinositol 4,5-bisphosphate 3-kinase catalytic subunit alpha isoform [K00922; EC 2.7.1.153]
  pik3cb (119786919): phosphatidylinositol 4,5-bisphosphate 3-kinase catalytic subunit beta isoform isoform X1 [K00922; EC 2.7.1.153]
  pik3ca (119789890): phosphatidylinositol 4,5-bisphosphate 3-kinase catalytic subunit alpha isoform [K00922; EC 2.7.1.153]
  119796610: phosphatidylinositol 4,5-bisphosphate 3-kinase catalytic subunit alpha isoform-like [K00922; EC 2.7.1.153]
  pik3cd (119797040): phosphatidylinositol 4,5-bisphosphate 3-kinase catalytic subunit delta isoform isoform X1 [K00922; EC 2.7.1.153]
  dnm3b (119772332): dynamin-3 [K01528; EC 3.6.5.5]
  119782285: dynamin-1-like [K01528; EC 3.6.5.5]
  dnm1a (119794574): dynamin-1a isoform X1 [K01528; EC 3.6.5.5]
  dnm3a (119797718): dynamin 3a isoform X1 [K01528; EC 3.6.5.5]
  ctnnb1 (119777079): catenin beta 1 [K02105]
  119785872: catenin beta 1 [K02105]
  119776053: phosphatidylinositol 3-kinase regulatory subunit gamma-like [K02649]
  119782413: phosphatidylinositol 3-kinase regulatory subunit alpha-like [K02649]
  pik3r2 (119782565): phosphatidylinositol 3-kinase regulatory subunit beta [K02649]
  pik3r1 (119788263): phosphatidylinositol 3-kinase regulatory subunit alpha isoform X1 [K02649]
  119790526: phosphatidylinositol 3-kinase regulatory subunit gamma-like isoform X1 [K02649]
  119794397: phosphatidylinositol 3-kinase regulatory subunit gamma-like isoform X1 [K02649]
  119798333: ras-related C3 botulinum toxin substrate 1 [K04392]
  cdc42 (119779872): cell division control protein 42 homolog isoform X1 [K04393]
  119782007: cell division control protein 42 homolog isoform X1 [K04393]
  119783131: cell division control protein 42 homolog [K04393]
  119783132: cell division control protein 42 homolog isoform X1 [K04393]
  119795001: cell division control protein 42 homolog [K04393]
  crk (119775452): C-crk adapter molecule crk [K04438]
  crkl (119776625): C-crk adapter molecule crk [K04438]
  119795566: C-crk adapter molecule crk [K04438]
  119773306: rho-related GTP-binding protein RhoC-like isoform X1 [K04513]
  119780031: transforming protein RhoA [K04513]
  119784342: rho-related GTP-binding protein RhoA-C-like [K04513]
  119785013: rho-related GTP-binding protein RhoA-D [K04513]
  rhoab (119789088): rho-related GTP-binding protein RhoA-B [K04513]
  119799189: rho-related GTP-binding protein RhoA-C [K04513]
  clta (119787131): clathrin light chain A isoform X1 [K04644]
  cltb (119783218): clathrin light chain B isoform X1 [K04645]
  cltcl1 (119778146): clathrin heavy chain 1 isoform X1 [K04646]
  119783997: clathrin heavy chain 1 isoform X1 [K04646]
  119794491: clathrin heavy chain 1-like isoform X1 [K04646]
  cbl (119782816): E3 ubiquitin-protein ligase CBL [K04707; EC 2.3.2.27]
  met (119780439): hepatocyte growth factor receptor isoform X1 [K05099; EC 2.7.10.1]
  119771883: cadherin 1, type 1, E-cadherin [K05689]
  cdh31 (119792671): cadherin 1, type 1, E-cadherin [K05689]
  119792672: cadherin 1, type 1, E-cadherin [K05689]
  si:dkey-30c15.12 (119793009): cadherin 1, type 1, E-cadherin [K05689]
  ctnna1 (119783209): catenin alpha-1 [K05691]
  actb2 (119771367): actin, cytoplasmic 2 [K05692]
  119782357: actin, cytoplasmic [K05692]
  119782358: actin, cytoplasmic-like [K05692]
  actb1 (119783702): actin, cytoplasmic 1 [K05692]
  119774931: vinculin isoform X1 [K05700]
  119790646: vinculin-like isoform X1 [K05700]
  src (119777224): proto-oncogene tyrosine-protein kinase Src isoform X1 [K05704; EC 2.7.10.2]
  119788640: proto-oncogene tyrosine-protein kinase Src isoform X1 [K05704; EC 2.7.10.2]
  fn1b (119782307): fibronectin 1b isoform X1 [K05717]
  fn1a (119785178): fibronectin 1a [K05717]
  119772525: integrin beta-1-like isoform X1 [K05719]
  119787141: integrin beta-1-like isoform X1 [K05719]
  ptk2aa (119779657): protein tyrosine kinase 2aa isoform X1 [K05725; EC 2.7.10.2]
  119791340: focal adhesion kinase 1-like isoform X1 [K05725; EC 2.7.10.2]
  bcar1 (119789784): breast cancer anti-estrogen resistance 1 [K05726]
  wasf2 (119785907): LOW QUALITY PROTEIN: wiskott-Aldrich syndrome protein family member 2 [K05748]
  119773937: wiskott-Aldrich syndrome protein family member 1-like [K05753]
  arpc5b (119787737): actin-related protein 2/3 complex subunit 5b [K05754]
  119794166: actin-related protein 2/3 complex subunit 5-C-like [K05754]
  arpc4 (119776654): actin-related protein 2/3 complex subunit 4 [K05755]
  arpc4l (119790031): actin related protein 2/3 complex, subunit 4, like [K05755]
  arpc3 (119792623): actin-related protein 2/3 complex subunit 3 [K05756]
  arpc1b (119783672): actin-related protein 2/3 complex subunit 1B [K05757]
  arpc1a (119783675): actin-related protein 2/3 complex subunit 1A [K05757]
  zgc:86896 (119798055): actin-related protein 2/3 complex subunit 1A-A [K05757]
  arpc2 (119792332): actin-related protein 2/3 complex subunit 2 [K05758]
  119780127: paxillin [K05760]
  pxnb (119782338): paxillin [K05760]
  119788862: src substrate cortactin-like isoform X1 [K06106]
  hcls1 (119791159): hematopoietic lineage cell-specific protein [K06106]
  ilk (119783484): integrin-linked protein kinase [K06272; EC 2.7.11.1]
  119795397: integrin-linked protein kinase [K06272; EC 2.7.11.1]
  cav1 (119780438): caveolin-1 [K06278]
  shc1 (119786725): SHC-transforming protein 1 [K06279]
  119791452: integrin alpha-5-like [K06484]
  itga5 (119799401): integrin alpha-5 [K06484]
  rhogb (119781174): ras homolog family member Gb [K07863]
  119792459: rho-related GTP-binding protein RhoG-like [K07863]
  119792516: rho-related GTP-binding protein RhoG-like isoform X1 [K07863]
  gab1 (119773905): GRB2-associated-binding protein 1 [K09593]
  119792425: GRB2-associated-binding protein 1 [K09593]
  elmo1 (119785836): engulfment and cell motility protein 1 [K12366]
  cav4a (119775100): caveolin-2 [K12958]
  119779964: caveolin-2-like [K12958]
  cav2 (119780437): caveolin-2 [K12958]
  cav3 (119780079): caveolin-3 [K12959]
  dock1 (119781919): dedicator of cytokinesis protein 1 isoform X1 [K13708]
  mad2l2 (119792077): mitotic spindle assembly checkpoint protein MAD2B [K13728]
  arhgap10 (119773881): rho GTPase-activating protein 10 [K13736]
  119797156: CD2-associated protein isoform X1 [K13738]
  119791884: rho guanine nucleotide exchange factor 26-like [K13744]
  119775515: neuronal-specific septin-3-like isoform X1 [K16938]
  septin9b (119777680): septin 9b isoform X1 [K16938]
  119779324: neuronal-specific septin-3-like isoform X1 [K16938]
  119787052: septin-9-like [K16938]
  sept3 (119788478): neuronal-specific septin-3 [K16938]
  119797244: flocculation protein FLO11-like [K16938]
  septin6 (119786249): septin-6 isoform X1 [K16939]
  septin8a (119787956): septin-8-A isoform X1 [K16939]
  119792475: septin-8-A-like [K16939]
  septin2 (119777008): septin-2 isoform X1 [K16942]
  zgc:63587 (119778130): septin-2 [K16942]
  zgc:101810 (119773420): actin-related protein 2-B [K17260]
  119798082: actin-related protein 2-B isoform X1 [K17260]
  shc2 (119794273): SHC-transforming protein 2 [K17447]
  shc3 (119789839): SHC-transforming protein 3 [K17448]
  119782435: SHC-transforming protein 4 [K17449]
  119772731: actin-related protein 3-like [K18584]
  119781593: actin-related protein 3 [K18584]
  elmo2 (119791804): engulfment and cell motility protein 2 [K18985]
  elmo3 (119789161): engulfment and cell motility protein 3 [K19241]
  dnm2a (119785325): dynamin-3 isoform X1 [K23484; EC 3.6.5.5]
  dnm2b (119798034): dynamin-2 isoform X1 [K23484; EC 3.6.5.5]
  si:dkey-197j19.6 (119776651): neural Wiskott-Aldrich syndrome protein [K23612]
  wasla (119777770): LOW QUALITY PROTEIN: WASP like actin nucleation promoting factor a [K23612]
  119791961: neural Wiskott-Aldrich syndrome protein-like isoform X1 [K23612]

Name of this pathway: Bacterial invasion of epithelial cells - Cyprinodon tularosa (White Sands pupfish)
KEGG pathway ctul05100
Class: Human Diseases > Infectious disease: bacterial
